Clusters of the STRING functional association network
Organism: Amycolatopsis mediterranei S699

Mixed, incl. Nodulation protein N-like, and Rubredoxin-like zinc ribbon domain (DUF35_N): FadD-5, RAM_RS19440, RAM_RS19445, RAM_RS19450, RAM_RS19455
Mixed, incl. Bioluminescence, and Phenylacetate catabolic process: RAM_RS19470, RAM_RS19475, Acd-7, Acd-8, PaaG-18
Mixed, incl. Nodulation protein N-like, and Acyl-CoA dehydrogenase family member 10/11, N-terminal: RAM_RS15805, RAM_RS15810, Acd-4, RAM_RS15820, RAM_RS15825, FabG-6
Mixed, incl. Glyoxalase/Bleomycin resistance protein/Dioxygenase superfamily, and Acyl-CoA dehydrogenase, C-terminal domain: Qor-16, RAM_RS36070, Acd-11, RAM_RS36080, RAM_RS36085
Beta-lactamase, and Calcineurin-like phosphoesterase: RAM_RS10125, RAM_RS12205, RAM_RS13945, RAM_RS14450, RAM_RS15640, RAM_RS15650, RAM_RS15655, RAM_RS17875, RAM_RS20375, RAM_RS21235, RAM_RS22215, RAM_RS24690, RAM_RS24695, RAM_RS24700, RAM_RS33425, RAM_RS45750
Mixed, incl. Steroid degradation, and Sterol catabolic process: kstD, RAM_RS12210, RAM_RS12215, Fer-2, fabG, kstR, RAM_RS12610, RAM_RS12645, RAM_RS12650, RAM_RS12655, RAM_RS12660, RAM_RS12665, RAM_RS12680, RAM_RS12685, RAM_RS12690, RAM_RS12695, RAM_RS12705, hsaA, MhpC-2, hsaC, hsaB, AtoB-3, RAM_RS12880, RAM_RS12885, PaaG-6, RAM_RS12895, RAM_RS12900, RAM_RS14340, RAM_RS14345, RAM_RS14350, RAM_RS14355, RAM_RS16970, RAM_RS16975, RAM_RS16980, PaaG-10, RAM_RS16990, RAM_RS16995, RAM_RS17000, fgd, FabG-7, RAM_RS17020, RAM_RS17025, PaaG-11, RAM_RS17035, RAM_RS17040, RAM_RS17045, RAM_RS25985, RAM_RS34220, RAM_RS34225, RAM_RS36155, RAM_RS36170, RAM_RS36175, RAM_RS36180, RAM_RS37795, RAM_RS37800
Mixed, incl. Steroid degradation, and Sterol catabolic process: kstD, RAM_RS12210, RAM_RS12215, fabG, kstR, RAM_RS12610, RAM_RS12645, RAM_RS12650, RAM_RS12655, RAM_RS12660, RAM_RS12665, RAM_RS12680, RAM_RS12685, RAM_RS12690, RAM_RS12695, RAM_RS12705, hsaA, MhpC-2, hsaC, hsaB, AtoB-3, RAM_RS12880, RAM_RS12885, PaaG-6, RAM_RS12895, RAM_RS12900, RAM_RS14340, RAM_RS14345, RAM_RS14350, RAM_RS14355, RAM_RS16970, RAM_RS16975, RAM_RS16980, PaaG-10, RAM_RS16990, RAM_RS16995, RAM_RS17000, fgd, FabG-7, RAM_RS17020, PaaG-11, RAM_RS17035, RAM_RS17040, RAM_RS17045, RAM_RS25985, RAM_RS34220, RAM_RS34225, RAM_RS36155, RAM_RS36175, RAM_RS36180
Mixed, incl. Steroid degradation, and Sterol catabolic process: kstD, RAM_RS12210, RAM_RS12215, fabG, kstR, RAM_RS12610, RAM_RS12645, RAM_RS12650, RAM_RS12655, RAM_RS12660, RAM_RS12665, RAM_RS12680, RAM_RS12685, RAM_RS12690, RAM_RS12695, RAM_RS12705, hsaA, MhpC-2, hsaC, hsaB, AtoB-3, RAM_RS12880, RAM_RS12885, PaaG-6, RAM_RS12895, RAM_RS12900, RAM_RS16970, RAM_RS16975, RAM_RS16980, PaaG-10, RAM_RS16990, RAM_RS16995, RAM_RS17000, fgd, FabG-7, RAM_RS17020, PaaG-11, RAM_RS17035, RAM_RS17040, RAM_RS17045, RAM_RS34220, RAM_RS34225, RAM_RS36155, RAM_RS36175, RAM_RS36180
Mixed, incl. Steroid degradation, and Acyl-CoA dehydrogenase, C-terminal domain: kstD, RAM_RS12210, RAM_RS12215, fabG, kstR, RAM_RS12610, RAM_RS12645, RAM_RS12650, RAM_RS12655, RAM_RS12660, RAM_RS12665, RAM_RS12680, RAM_RS12685, RAM_RS12690, RAM_RS12695, RAM_RS12705, hsaA, MhpC-2, hsaC, hsaB, AtoB-3, RAM_RS12880, RAM_RS12885, PaaG-6, RAM_RS12895, RAM_RS12900, FabG-7, RAM_RS17020, PaaG-11, RAM_RS17035, RAM_RS17040, RAM_RS17045, RAM_RS34220, RAM_RS34225, RAM_RS36155, RAM_RS36175, RAM_RS36180
Mixed, incl. Acyl-CoA dehydrogenase, C-terminal domain, and Sterol catabolic process: RAM_RS12210, RAM_RS12215, kstR, RAM_RS12610, RAM_RS12645, RAM_RS12650, RAM_RS12655, RAM_RS12660, RAM_RS12665, AtoB-3, RAM_RS12880, RAM_RS12885, PaaG-6, RAM_RS12895, RAM_RS12900, FabG-7, RAM_RS17020, PaaG-11, RAM_RS17035, RAM_RS17040, RAM_RS17045
Beta-lactamase: RAM_RS10125, RAM_RS12205, RAM_RS13945, RAM_RS14450, RAM_RS17875, RAM_RS20375, RAM_RS21235, RAM_RS22215, RAM_RS33425, RAM_RS45750
Mixed, incl. DUF35 OB-fold domain, acyl-CoA-associated, and Lipid oxidation: RAM_RS12645, RAM_RS12650, RAM_RS12655, RAM_RS12660, RAM_RS12665, AtoB-3, RAM_RS12880, RAM_RS12885, PaaG-6, RAM_RS12895, RAM_RS12900
Mixed, incl. Rubredoxin-like zinc ribbon domain (DUF35_N), and Phenylacetate catabolic process: AtoB-3, RAM_RS12880, RAM_RS12885, PaaG-6, RAM_RS12895
Beta-lactamase: RAM_RS10125, RAM_RS20375, RAM_RS21235, RAM_RS22215, RAM_RS45750
Mixed, incl. N-terminal of MaoC-like dehydratase, and Sterol catabolic process: RAM_RS12645, RAM_RS12650, RAM_RS12655, RAM_RS12660, RAM_RS12665
Acyl-CoA dehydrogenase, C-terminal domain, and Caprolactam degradation: FabG-7, RAM_RS17020, PaaG-11, RAM_RS17035, RAM_RS17040, RAM_RS17045
Steroid degradation: kstD, fabG, RAM_RS12680, RAM_RS12685, RAM_RS12690, RAM_RS12695, RAM_RS12705, hsaA, MhpC-2, hsaC, hsaB, RAM_RS34220, RAM_RS36155, RAM_RS36175, RAM_RS36180
Steroid degradation: kstD, RAM_RS12685, RAM_RS12695, RAM_RS12705, RAM_RS34220, RAM_RS36155
Steroid degradation: hsaA, MhpC-2, hsaC, hsaB, RAM_RS36175, RAM_RS36180
Mixed, incl. Coenzyme A transferase, and Delta(3,5)-Delta(2,4)-dienoyl-CoA isomerase Ech1-like: RAM_RS16975, RAM_RS16980, PaaG-10, RAM_RS16990, RAM_RS16995, RAM_RS17000
Mixed, incl. Ligand-gated channel activity, and Luciferase-like, F420-dependent oxidoreductase, Rv2161c, predicted: RAM_RS14340, RAM_RS14345, RAM_RS14350, RAM_RS14355, RAM_RS25985
Beta-lactamase: RAM_RS12205, RAM_RS13945, RAM_RS14450, RAM_RS17875, RAM_RS33425
Mixed, incl. 2-amino-3-carboxymuconate-6-semialdehyde decarboxylase, and Mycofactocin-dependent oxidoreductase: RAM_RS17335, RAM_RS19350, RAM_RS19360, RAM_RS19365, RAM_RS36030, RAM_RS36035, RAM_RS36040, RAM_RS36045, RAM_RS36050, RAM_RS36055, RAM_RS36115, Fer-5, RAM_RS36130, RAM_RS36135, RAM_RS36140, RAM_RS36145, RAM_RS36185, RAM_RS36225, RAM_RS36230, RAM_RS36265, RAM_RS36270, PaaG-32, RAM_RS36280, RAM_RS36290
Mixed, incl. DUF35 OB-fold domain, acyl-CoA-associated, and 2-amino-3-carboxymuconate-6-semialdehyde decarboxylase: RAM_RS17335, RAM_RS19350, RAM_RS19360, RAM_RS19365, RAM_RS36055, RAM_RS36115, Fer-5, RAM_RS36130, RAM_RS36135, RAM_RS36140, RAM_RS36145, RAM_RS36225, RAM_RS36230, RAM_RS36265, RAM_RS36270, PaaG-32
Mixed, incl. DUF35 OB-fold domain, acyl-CoA-associated, and Alkaloid catabolic process: RAM_RS17335, RAM_RS19350, RAM_RS19360, RAM_RS19365, RAM_RS36055, RAM_RS36145, RAM_RS36225, RAM_RS36230, RAM_RS36265, RAM_RS36270, PaaG-32
DUF35 OB-fold domain, acyl-CoA-associated, and N-terminal of MaoC-like dehydratase: RAM_RS19350, RAM_RS19360, RAM_RS19365, RAM_RS36055, RAM_RS36145
Mixed, incl. Alkaloid catabolic process, and CoA-transferase family III: RAM_RS36225, RAM_RS36230, RAM_RS36265, RAM_RS36270, PaaG-32
Mixed, incl. Mycofactocin-dependent oxidoreductase, and 2-amino-3-carboxymuconate-6-semialdehyde decarboxylase: RAM_RS36115, Fer-5, RAM_RS36130, RAM_RS36135, RAM_RS36140
Mixed, incl. Mycofactocin-dependent oxidoreductase, and Acyl-CoA dehydrogenase, C-terminal domain: RAM_RS36030, RAM_RS36035, RAM_RS36040, RAM_RS36045, RAM_RS36050, RAM_RS36185
Mixed, incl. Propionate metabolic process, and Polysaccharide transport: GabD, RAM_RS19315, PrpD, RAM_RS19330, RAM_RS19335, RAM_RS19340, RAM_RS20610
Mixed, incl. 3-hydroxyacyl-CoA dehydrogenase, NAD binding domain, and 2-amino-3-carboxymuconate-6-semialdehyde decarboxylase: couO, FadB, PaaG-9, RAM_RS16460, RAM_RS16470
Mixed, incl. E-Z type HEAT repeats, and Wyosine base formation: RAM_RS14530, RAM_RS14535, RAM_RS14540, Acd-3, RAM_RS14550, RAM_RS14560, RAM_RS14565, RAM_RS14570, RAM_RS14575, MviN
Mixed, incl. Wyosine base formation, and Methylcrotonoyl-CoA carboxylase beta chain MCCB/AccD1-like: RAM_RS14535, RAM_RS14540, RAM_RS14550, RAM_RS14560, RAM_RS14570
Mixed, incl. Phenylalanine metabolism, and PaaX-like protein: PaaG-2, RAM_RS07880, PaaK, PaaI, PaaZ, paaA, PaaB, PaaC, PaaD, PaaE, PaaG-8, Acs, PaaK-2, RAM_RS25310, PaaX-3, PaaG-20, PaaK-3, RAM_RS26365, AmpC-4, RAM_RS26375, RAM_RS32160, RAM_RS35005, RAM_RS35010, kynA, PaaX-4, RAM_RS35025, BadA, RAM_RS35035, PaaG-26, mftB, RAM_RS36370, RAM_RS37850, RAM_RS42030, PaaX-5, RAM_RS42125, RAM_RS42130, RAM_RS42285, PaaG-35, RAM_RS42295, RAM_RS42300, RAM_RS43335, BadA-2, boxB, PaaG-36, RAM_RS43355
Phenylalanine metabolism, and HTH-type transcriptional repressor KstR2, C-terminal: PaaG-2, RAM_RS07880, PaaK, PaaI, PaaZ, paaA, PaaB, PaaC, PaaD, PaaE, PaaG-8, PaaK-2, RAM_RS25310, PaaX-3, PaaG-20, PaaK-3, RAM_RS26365, AmpC-4, RAM_RS26375, RAM_RS36370, PaaG-35
Phenylalanine metabolism: PaaG-2, RAM_RS07880, PaaK, PaaI, PaaZ, paaA, PaaB, PaaC, PaaD, PaaE, PaaG-8, PaaK-2, PaaK-3, RAM_RS36370, PaaG-35
Mixed, incl. Phenylacetic acid catabolic protein, and Acid-thiol ligase activity: RAM_RS07880, PaaK, PaaI, paaA, PaaB, PaaC, PaaD, PaaE, PaaK-2, PaaK-3
Phenylacetic acid catabolic protein, and MIP18 family-like: paaA, PaaB, PaaC, PaaD, PaaE
Mixed, incl. Tryptophan catabolic process, and AMP binding: Acs, RAM_RS32160, RAM_RS35005, RAM_RS35010, kynA, PaaX-4, RAM_RS35025, BadA, RAM_RS35035, PaaG-26, mftB, RAM_RS37850, RAM_RS42030, PaaX-5, RAM_RS42125, RAM_RS42130, RAM_RS43335, BadA-2, boxB, PaaG-36, RAM_RS43355
Mixed, incl. Tryptophan catabolic process, and Creatinine amidohydrolase: Acs, RAM_RS32160, RAM_RS35005, RAM_RS35010, kynA, PaaX-4, RAM_RS35025, BadA, RAM_RS35035, PaaG-26, mftB, RAM_RS37850, RAM_RS42030, PaaX-5, RAM_RS42125, RAM_RS42130
